Atrazine degradation in Oceanobacillus sp. 143
Subsystem of Oceanobacillus_SEED_model (itsamit/GCM), a genome-scale metabolic model of Oceanobacillus sp. 143. It holds 4 reactions and 2 genes.
The model file names no subsystems; reactions are grouped by the subsystem or pathway that their identifiers have in BiGG, VMH, KEGG or MetaCyc, so a group may be only a fragment of its pathway.

- H2O + H+ + Cyromazine <=> NH3 + N-Cyclopropylammeline in the cytosol_0. rxn04779 (EC 3.5.4.-), encoded by fig|6666666.1000604.peg.3703.
- H2O + H+ + N-Cyclopropylammeline <=> NH3 + N-Cyclopropylammelide in the cytosol_0. rxn04780 (EC 3.5.4.-), encoded by fig|6666666.1000604.peg.3703.
- H2O + H+ + N-Cyclopropylammelide <=> Cyanuric acid + Cyclopropylamine in the cytosol_0. rxn04781 (EC 3.5.4.-), encoded by fig|6666666.1000604.peg.3703.
- H2O + Biuret <=> NH3 + Allophanate in the cytosol_0. biuret amidohydrolase (EC 3.5.1.84), encoded by fig|6666666.1000604.peg.2683.

Genes: fig|6666666.1000604.peg.3703, fig|6666666.1000604.peg.2683